Photosynthesis > photophosphorylation > photosystem II > photosynthetic acclimation > regulatory acetylation > lysine acetyltransferase (NSI)
Lotus japonicus, MapMan bin assignment (PLAZA 5.0)

Identifier: 1.1.1.5.2.1
Parent bin: Photosynthesis > photophosphorylation > photosystem II > photosynthetic acclimation > regulatory acetylation

Genes assigned to this bin (2):
- Lj1g0016212
- Lj1g0019401
